Flp/Tad pili in Enhydrobacter bin 2004

Genome GCF_030246845.1 (Alphaproteobacteria); 10 of 12 orthologous groups present.

- CpaA, Flp/Tad pilus assembly peptidase CpaA/TadV (COG4960): OJF58_RS20655 (WP_300779629.1, 163 aa)
- CpaB, Flp/Tad pilus assembly protein CpaB/RcpC (COG3745): OJF58_RS20660 (WP_300779630.1, 318 aa)
- CpaC, Flp/Tad pilus assembly secretin CpaC/RcpA (COG4964): OJF58_RS20665 (WP_300779631.1, 718 aa)
- CpaE, Flp/Tad pilus assembly ATPase CpaE/TadZ, contains N-terminal REC/TadZ_N domain (COG4963): OJF58_RS20675 (WP_300779633.1, 428 aa)
- CpaF, Flp/Tad pilus assembly ATPase CpaF/TadA (COG4962): OJF58_RS01935 (WP_300781389.1, 630 aa), OJF58_RS20680 (WP_300779634.1, 590 aa)
- Flp, Flp/Tad pilus pilin protein Flp (COG3847): OJF58_RS01345 (WP_300781269.1, 55 aa), OJF58_RS20650 (WP_300779628.1, 54 aa)
- TadB, Flp/Tad pilus assembly platform protein TadB (COG4965): OJF58_RS20685 (WP_300779635.1, 335 aa)
- TadC, Flp/Tad pilus assembly platform protein TadC (COG2064): OJF58_RS20690 (WP_300779636.1, 314 aa)
- TadD, Flp/Tad pilus assembly pilotin TadD, contains TPR repeats (COG5010): OJF58_RS16455 (WP_300778801.1, 465 aa), OJF58_RS20520 (WP_300779602.1, 203 aa), OJF58_RS20710 (WP_300779640.1, 272 aa), OJF58_RS25040 (WP_300780586.1, 767 aa)
- TadE, Flp/Tad pilus assembly protein TadE/TadG (TadG includes C-terminal von Willebrand factor A (vWFA) domain) (COG4961): OJF58_RS20700 (WP_300779638.1, 158 aa), OJF58_RS20705 (WP_300779639.1, 138 aa)
Not found in this genome: RcpB (COG6008), TadF (COG6007)
